A KEGG organism pathway
Organism: Bicyclus anynana (squinting bush brown) (Eukaryotes > Animals > Insects > Lepidoptera)
Derived from the reference map by orthology, which does not show that the pathway is active here.

[Reactions]
  [Protein]-L-serine + UDP-N-acetyl-D-galactosamine => Tn antigen. UDP-N-acetyl-D-galactosamine + [Protein]-L-serine <=> UDP + Tn antigen (R05907, EC 2.4.1.41). Catalysed by polypeptide N-acetylgalactosaminyltransferase: 112043851, Pgant5 (112045272), Pgant2 (112048705), 112048888, 112048964, Pgant9 (112054984), 112055379, Pgant35A (112057803), Pgant7 (112058485).
  Tn antigen => Thomsen-Friedenreich antigen. UDP-D-galactose + Tn antigen <=> UDP + Thomsen-Friedenreich antigen (R05908, EC 2.4.1.122). Catalysed by glycoprotein-N-acetylgalactosamine 3-beta-galactosyltransferase: C1GalTA (112045043).

Name of this pathway: Mucin type O-glycan biosynthesis - Bicyclus anynana (squinting bush brown)
KEGG pathway bany00512
Class: Metabolism > Glycan biosynthesis and metabolism
